N(7)-methylguanine-tRNA biosynthesis in Pseudolabrys taiwanensis

Class: tRNA modification. Proteins placed by automatic annotation (unreviewed entries).

Member: tRNA (guanine(46)-N(7))-methyltransferase (EC 2.1.1.33). Genes: trmB (DW352_17610, A0A345ZZ36)
  guanosine(46) in tRNA + S-adenosyl-L-methionine = N(7)-methylguanosine(46) in tRNA + S-adenosyl-L-homocysteine [RHEA:42708]
